Metabolic network seed_Seed243274_1 of Thermotoga maritima (strain ATCC 43589 / DSM 3109 / JCM 10099 / NBRC 100826 / MSB8): one group of reactions.

- N-(5-Phospho-beta-D-ribosyl)anthranilate ketol-isomerase (rxn02508): 1-(2-carboxyphenylamino)-1-deoxy-D-ribulose 5-phosphate <=> N-(5-phospho-beta-D-ribosyl)anthranilate [cytoplasm]. Genes: peg.138
- N-(5'-Phospho-D-ribosylformimino)-5-amino-1- (5''-phospho-D-ribosyl)-4-imidazolecarboxamide ketol-isomerase (rxn03175): 1-(5-phospho-beta-D-ribosyl)-5-[(5-phospho-beta-D-ribosylamino)methylideneamino]imidazole-4-carboxamide <=> 5-[(5-phospho-1-deoxy-D-ribulos-1-ylimino)methylamino]-1-(5-phospho-beta-D-ribosyl)imidazole-4-carboxamide [cytoplasm]. Genes: peg.1027
- D-Galacturonate aldose-ketose-isomerase (rxn01457): beta-D-galacturonate <=> keto-D-tagaturonate [cytoplasm]. Genes: peg.64
- L-Rhamnose ketol-isomerase (rxn01761): L-rhamnulose <=> L-rhamnopyranose [cytoplasm]. Genes: peg.1061
- D-glycero-beta-D-manno-heptose-7-phosphate aldose-ketose-isomerase (rxn03917): D-glycero-beta-D-manno-heptose 7-phosphate <=> D-sedoheptulose 7-phosphate [cytoplasm]
- D-glucuronate aldose-ketose-isomerase (rxn01080): D-glucuronate + H(+) <=> beta-D-fructuronic acid [cytoplasm]. Genes: peg.64
- 5-Methylthio-5-deoxy-D-ribose-1-phosphate ketol-isomerase (rxn03057): 5-(methylsulfanyl)-alpha-D-ribose 1-phosphate <=> 5-(methylsulfanyl)-D-ribulose 1-phosphate [cytoplasm]. Genes: peg.903
- D-ribose-5-phosphate aldose-ketose-isomerase (rxn00777): alpha-D-ribofuranose 5-phosphate <=> D-ribulose 5-phosphate + 2 H(+) [cytoplasm]. Genes: peg.1070
- alpha-D-Glucose 6-phosphate ketol-isomerase (rxn01977): beta-D-glucose 6-phosphate <=> D-glucose 6-phosphate [cytoplasm]. Genes: peg.1370
- beta-D-Glucose 6-phosphate ketol-isomerase (rxn02380): beta-D-glucose 6-phosphate <=> beta-D-fructose 6-phosphate [cytoplasm]. Genes: peg.1370
- D-xylose aldose-ketose-isomerase (rxn01044): D-xylose <=> alpha-D-xylulofuranose [cytoplasm]. Genes: peg.1651
- D-glucose-6-phosphate aldose-ketose-isomerase (rxn00558): beta-D-fructose 6-phosphate <=> D-glucose 6-phosphate [cytoplasm]. Genes: peg.1370
- D-arabinose-5-phosphate aldose-ketose-isomerase (rxn01117): D-arabinose 5-phosphate <=> D-ribulose 5-phosphate [cytoplasm]
- D-glyceraldehyde-3-phosphate aldose-ketose-isomerase (rxn00747): D-glyceraldehyde 3-phosphate <=> dihydroxyacetone phosphate [cytoplasm]. Genes: peg.682
- D-glucose aldose-ketose-isomerase (rxn00223): D-glucose <=> D-fructose [cytoplasm]. Genes: peg.1651
- L-Arabinose aldose-ketose-isomerase (rxn01292): L-arabinose <=> beta-L-ribulofuranose [cytoplasm]. Genes: peg.273
- D-mannose-6-phosphate aldose-ketose-isomerase (rxn00559): beta-D-fructose 6-phosphate <=> alpha-D-mannose 6-phosphate [cytoplasm]. Genes: peg.729

Group: Isomerases: intramolecular oxidoreductases (EC 5.3)
